Sucrose metabolism in Ginkgo biloba

Class: Glycan biosynthesis. Proteins placed by automatic annotation (unreviewed entries).

Other members. Genes: SUT1 (A0A3G4RXV2)
